L-methionine biosynthesis via salvage pathway in Shewanella aestuarii

Class: Amino-acid biosynthesis. Proteins placed by automatic annotation (unreviewed entries).

Sub-pathway: S-methyl-5-thio-alpha-D-ribose 1-phosphate from S-methyl-5'-thioadenosine (hydrolase route)
Step 1 of 2: adenosylhomocysteine nucleosidase (EC 3.2.2.9); methylthioadenosine nucleosidase (EC 3.2.2.16). Genes: mtnN (HBH39_12820, A0A6G9QN43)
  S-methyl-5'-thioadenosine + H2O = 5-(methylsulfanyl)-D-ribose + adenine [RHEA:13617]
  S-adenosyl-L-homocysteine + H2O = S-(5-deoxy-D-ribos-5-yl)-L-homocysteine + adenine [RHEA:17805]
  5'-deoxyadenosine + H2O = 5-deoxy-D-ribose + adenine [RHEA:29859]

Sub-pathway: L-methionine from S-methyl-5-thio-alpha-D-ribose 1-phosphate
Step 3 of 6: acireductone synthase (EC 3.1.3.77). Genes: mtnC (HBH39_17130, A0A6G9QQ85)
  5-methylsulfanyl-2,3-dioxopentyl phosphate + H2O = 1,2-dihydroxy-5-(methylsulfanyl)pent-1-en-3-one + phosphate [RHEA:21700]
